# Nutrient uptake > metal homeostasis > iron > regulation > bHLH-IVa-class iron homeostasis regulator

Organism: Punica granatum
Source: MapMan bin assignment (PLAZA 5.0)

Genes assigned to this bin (5):
PGR031G0064, PGR102G0281, PGR102G1531, PGR102G1997, PGR142G2876

Identifier: 25.4.2.1.7
Parent bin: Nutrient uptake > metal homeostasis > iron > regulation
